Pathway: Autophagy - other - Macrobrachium rosenbergii (giant freshwater prawn)
KEGG pathway mrj04136
Organism: Macrobrachium rosenbergii (giant freshwater prawn) (Eukaryotes > Animals > other Arthropods > Crustaceans)
Projected from a reference pathway through KEGG orthologs, so not all of it need apply to this organism.
Only part of this genome's gene assignments is listed here.
Class: Cellular Processes > Transport and catabolism

## Interactions and regulation (reference wiring, genes placed by orthology)
* Key: -> activation, -| inhibition, => induced expression, =| repressed expression, --- binding, -+- dissociation, ..> indirect effect, -/- lost interaction, ... state change.
* raptor --- Tor
* Tor --- Lst8
* the complex of raptor + Tor + Lst8 -| the complex of Atg1 + Atg13 + Atg101 (phosphorylation)
* the complex of raptor + Tor + Lst8 -> Tap42
* Tap42 -> mts/136854536 [PPP2C]
* mts/136854536 [PPP2C] -| the complex of Atg1 + Atg13 + Atg101 (dephosphorylation)
* Atg1 -> Atg13
* Atg13 --- Atg101
* Pi3K59F -> 1-Phosphatidyl-D-myo-inositol (phosphorylation)
* Atg10 -> Atg12
* Atg5 --- Atg12
* Atg16 --- the complex of Atg12 + Atg5
* the complex of Atg16 + Atg12 + Atg5 -> Atg8a/136833854 [GABARAP] (indirect effect)
* the complex of Atg16 + Atg12 + Atg5 -> Atg3
* Atg3 -> Atg8a/136833854 [GABARAP]
* Atg4a -> Atg8a/136833854 [GABARAP]
* Atg4a -| the complex of Atg8a/136833854 [GABARAP] + Phosphatidylethanolamine
* Atg7 -> Atg12; Atg8a/136833854 [GABARAP]

## Genes
* Pi3K59F (136849087): (RefSeq) phosphatidylinositol 3-kinase catalytic subunit type 3 [K00914; EC 2.7.1.137]
* mts (136847076): (RefSeq) serine\/threonine-protein phosphatase 2A catalytic subunit beta isoform [K04382; EC 3.1.3.16]
* 136854536: serine\/threonine-protein phosphatase 2A catalytic subunit beta isoform-like [K04382; EC 3.1.3.16]
* Tor (136856317): (RefSeq) serine\/threonine-protein kinase mTOR [K07203; EC 2.7.11.1]
* raptor (136832846): regulatory associated protein of mTOR [K07204]
* Lst8 (136847252): target of rapamycin complex subunit LST8 [K08266]
* Atg1 (136829350): (RefSeq) serine\/threonine-protein kinase unc-51 isoform X1 [K08269; EC 2.7.11.1]
* Atg13 (136852018): autophagy-related protein 13 [K08331]
* Vps15 (136826107): (RefSeq) LOW QUALITY PROTEIN: phosphoinositide 3-kinase regulatory subunit 4 [K08333; EC 2.7.11.1]
* Atg6 (136856309): beclin [K08334]
* Atg12 (136848550): ubiquitin-like protein ATG12 [K08336]
* Atg7 (136838422): ubiquitin-like modifier-activating enzyme ATG7 [K08337]
* Atg5 (136847890): autophagy-related protein 5 [K08339]
* Atg8a (136829758): GABA(A) receptor-associated protein [K08341]
* 136833854: GABA(A) receptor-associated protein [K08341]
* Atg4a (136828629): cysteine protease ATG4 [K08342; EC 3.4.22.-]
* Atg3 (136850596): ubiquitin-like-conjugating enzyme ATG3 [K08343]
* Tap42 (136850764): immunoglobulin-binding protein 1 [K17606]
* Atg10 (136835575): ubiquitin-like-conjugating enzyme ATG10 [K17888]
* Atg16 (136825643): autophagy-related protein 16-1 [K17890]
* Atg2 (136855049): autophagy-related protein 2 [K17906]
* Atg9 (136851266): autophagy-related protein 9 [K17907]
* Atg18a (136852538): autophagy-related protein 18 [K17908]
* Atg101 (136853033): autophagy-related protein 101 [K19730]
